A KEGG organism pathway
Organism: Phodopus roborovskii (desert hamster) (Eukaryotes > Animals > Mammals > Rodents)
The steps and any description are KEGG's general ones. This genome's genes are matched to them by orthology.

Interactions and regulation (reference wiring, genes placed by orthology):
- Key: -> activation, -| inhibition, => induced expression, =| repressed expression, --- binding, -+- dissociation, ..> indirect effect, -/- lost interaction, ... state change.
- C3 -> Complement C3(H2O)
- the complex of Complement C3(H2O) + Cfd -> Complement C3(H2O)/Complement factor Bb
- Complement C3(H2O)/Complement factor Bb -> C3
- C3 -> Complement component 3b
- Serpinc1/Serpina5 -| Coagulation factor IXa
- Vwf -> Coagulation factor VIIIa
- Serpinc1/Serping1 -| Coagulation factor XIa; Coagulation factor XIIa; Plasma kallikrein
- Coagulation factor XIIa -> F11; Klkb1
- F11 -> Coagulation factor XIa
- Coagulation factor XIa -> F9
- F9 -> Coagulation factor IXa
- Klkb1 -> Plasma kallikrein
- Plasma kallikrein -> F12; Kng1/127226817 [KNG]; Plg
- F12 -> Coagulation factor XIIa
- Kng1/127226817 [KNG] -> Bradykinin
- Bradykinin -> Bdkrb1/Bdkrb2
- Plg -> Plasmin
- Plasmin -> C3; C5
- C3 -> C3a anaphylatoxin
- C3a anaphylatoxin -> C3ar1
- C5 -> Complement component 5b; C5a anaphylatoxin
- C5a anaphylatoxin -> C5ar1
- Serping1 -| C1qa group (C1qa, C1qb, C1qc, C1r, C1s); the complex of Mbl2/127238255 [MBL] + Masp1/Masp2
- C1qa group -> C4a
- C4a -> Complement component 4b/Complement component 2a
- Complement component 4b/Complement component 2a -> C3
- the complex of Mbl2/127238255 [MBL] + Masp1/Masp2 -> C4a
- Cfd -> the complex of Complement C3(H2O) + 127224317 [CFB]
- Tfpi -| Coagulation factor VIIa; Coagulation factor Xa
- the complex of Coagulation factor Xa + Coagulation factor Va -> F2
- F2 -> Thrombin
- Thrombin -> Fga/Fgb/Fgg; F13a1/F13b; F2r; F2rl2/F2rl3; Cpb2; C3; C5
- F13a1/F13b -> Coagulation factor XIIIa
- Cpb2 -| Plasmin
- Fga/Fgb/Fgg -> Fibrin
- F5 -> Coagulation factor Va
- Serpina5 -| APC
- APC -| Serpine1/Serpina5/Serpine2
- APC -> F2r
- Serpine1/Serpina5/Serpine2 -| Plat; Plau
- Plau -> Plg; Plaur
- Plat -> Plg
- the complex of Complement component 3b + Cfd -> Complement component 3b/Complement factor Bb
- Complement component 3b/Complement factor Bb -> C3
- Cfd -> the complex of Complement component 3b + 127224317 [CFB]
- 127221238 [CFHR4] -| 127221289 [CFH]
- Serpinc1/Serpina5 -| Coagulation factor Xa
- the complex of Thrombin + Thbd + 127225092 [PROCR] -> Proc
- Proc -> APC
- the complex of APC + Pros1 -| Coagulation factor Va; Coagulation factor VIIIa
- A2m -| Plau
- Serpina1/Serping1 -| Plau
- the complex of C4bpb/Cd46/127215013 [CD46] + Cfi -> Complement component 4b
- Complement component 4b/Complement component 2a/Complement component 3b -> C5
- Complement component 3b/Complement factor Bb -> C5
- the complex of Cfi + Cr1l group (Cr1l, Cd46, 127221289 [CFH], 127215013 [CD46]) -> Complement component 3b
- Complement component 3b -> Vsig4; Cr1l
- Serpinc1 group (Serpinc1, Serpina5, Serpind1, Serpine2) -| Thrombin
- A2m -| Thrombin
- A2m -| Plasmin
- Serpinf2 group (Serpinf2, Serpina1, Serpine2, Serping1) -| Plasmin
- Cd59 -| Complement component 5b
- the complex of Cfi + Cr1l -> Complement iC3b
- Complement iC3b -> Vsig4; Cr1l; Cr2; Itgam/Itgb2; Itgax/Itgb2
- Complement component 3d -> Cr2
- Clu -| Complement component 5b
- Vtn -| the complex of C6 group (C6, C7, C8a, C8b, C8g, C9) + Complement component 5b

Genes:
- Cpb2 (127230178): carboxypeptidase B2 [K01300; EC 3.4.17.20]
- F2 (127222241): prothrombin [K01313; EC 3.4.21.5]
- Plg (127237697): plasminogen [K01315; EC 3.4.21.7]
- F9 (127218119): coagulation factor IX [K01321; EC 3.4.21.22]
- F11 (127220496): coagulation factor XI [K01323; EC 3.4.21.27]
- Klkb1 (127220497): plasma kallikrein [K01324; EC 3.4.21.34]
- F12 (127229418): coagulation factor XII [K01328; EC 3.4.21.38]
- C1r (127239127): complement C1r subcomponent [K01330; EC 3.4.21.41]
- C1s (127239131): complement C1s subcomponent [K01331; EC 3.4.21.42]
- Cfi (127223040): complement factor I isoform X1 [K01333; EC 3.4.21.45]
- Cfd (127216809): complement factor D [K01334; EC 3.4.21.46]
- 127224317: complement C2 [K01335; EC 3.4.21.47]
- Plat (127220329): tissue-type plasminogen activator [K01343; EC 3.4.21.68]
- Proc (127235128): vitamin K-dependent protein C isoform X1 [K01344; EC 3.4.21.69]
- Plau (127214114): urokinase-type plasminogen activator [K01348; EC 3.4.21.73]
- 127226817: kininogen [K03898]
- Kng1 (127227002): kininogen [K03898]
- Vwf (127213034): von Willebrand factor [K03900]
- F3 (127223081): coagulation factor III (tissue factor) [K03901]
- F5 (127223505): coagulation factor V (labile factor) [K03902]
- Fga (127232773): fibrinogen alpha chain [K03903]
- Fgb (127232782): fibrinogen beta chain [K03904]
- Fgg (127232780): fibrinogen gamma chain [K03905]
- F13b (127221240): coagulation factor XIII B polypeptide [K03906]
- Thbd (127221327): thrombomodulin [K03907]
- Pros1 (127227421): protein S [K03908]
- Tfpi (127222343): tissue factor pathway inhibitor [K03909]
- A2m (127236170): alpha-2-macroglobulin [K03910]
- Serpinc1 (127223469): antithrombin III [K03911]
- Serpind1 (127226925): heparin cofactor II [K03912]
- Serpina5 (127231042): protein C inhibitor [K03913]
- F2r (127221091): proteinase-activated receptor 1 [K03914]
- Bdkrb1 (127231044): B1 bradykinin receptor [K03915]
- Bdkrb2 (127231120): B2 bradykinin receptor [K03916]
- F13a1 (127229336): coagulation factor XIII A chain [K03917; EC 2.3.2.13]
- Serpine1 (127236977): plasminogen activator inhibitor 1 [K03982]
- Serpinf2 (127218921): alpha-2-antiplasmin [K03983]
- Serpina1 (127231103): alpha-1-antitrypsin [K03984]
- Plaur (127238694): plasminogen activator, urokinase receptor [K03985]
- C1qa (127213267): complement C1q subcomponent subunit A [K03986]
- C1qb (127213266): complement C1q subcomponent subunit B [K03987]
- C1qc (127213268): complement C1q subcomponent subunit C [K03988]
- C4a (127224310): complement C4-A [K03989]
- C3 (127216803): complement C3 [K03990]
- Mbl2 (127233342): mannose-binding lectin [K03991]
- 127238255: mannose-binding lectin [K03991]
- Masp1 (127227005): mannan-binding lectin serine protease 1 [K03992; EC 3.4.21.-]
- Masp2 (127213461): mannan-binding lectin serine protease 2 [K03993; EC 3.4.21.104]
- C5 (127222816): complement C5 [K03994]
- C6 (127220605): complement component 6 [K03995]
- C7 (127220607): complement component 7 [K03996]
- C8a (127224996): complement component 8 subunit alpha [K03997]
- C8b (127224868): complement component 8 subunit beta [K03998]
- C8g (127222602): complement component 8 subunit gamma [K03999]
- C9 (127220611): complement component 9 [K04000]
- Serping1 (127222330): C1 inhibitor [K04001]
- C4bpb (127236360): complement component 4 binding protein beta [K04003]
- 127221289: complement factor H [K04004]
- Cd55 (127236337): complement decay-accelerating factor [K04006]
- 127215013: membrane cofactor protein [K04007]
- Cd46 (127223975): membrane cofactor protein [K04007]
- Cd59 (127222190): CD59 glycoprotein [K04008]
- C3ar1 (127212959): C3a anaphylatoxin chemotactic receptor [K04009]
- C5ar1 (127238800): C5a anaphylatoxin chemotactic receptor 1 [K04010]
- Cr1l (127223973): complement component receptor 1-like protein isoform X1 [K04011]
- Cr2 (127223972): complement receptor type 2 isoform X1 [K04012]
- F2rl2 (127221093): proteinase-activated receptor 3 [K04235]
- F2rl3 (127217287): proteinase-activated receptor 4 [K04236]
- Vtn (127218837): vitronectin [K06251]
- Itgam (127228416): integrin alpha-M isoform X1 [K06461]
- Itgax (127228417): integrin alpha X [K06462]
- Itgb2 (127224137): integrin beta-2 [K06464]
- 127225092: protein C receptor, endothelial (EPCR) [K06557]
- Serpine2 (127226493): glia-derived nexin [K16643]
- Clu (127230252): clusterin [K17252]
- Vsig4 (127217871): V-set and immunoglobulin domain-containing protein 4 [K19822]
- 127221238: complement factor H-related protein 4 [K23816]
- Adtrp (127229316): androgen-dependent TFPI-regulating protein [K29010]

Name of this pathway: Complement and coagulation cascades - Phodopus roborovskii (desert hamster)
KEGG pathway prob04610
Class: Organismal Systems > Immune system
